One subsystem of EMBL GEMs Desulfovibrio hydrothermalis AM13 DSM 14728, a genome-scale metabolic model of Desulfovibrio hydrothermalis AM13 DSM 14728: 10 reactions and 17 genes.
The model file names no subsystems; reactions are grouped by the subsystem or pathway that their identifiers have in BiGG, VMH, KEGG or MetaCyc, so a group may be only a fragment of its pathway.

reaction | equation | compartment | EC | gene rule | PMID
Alanyl aminopeptidase (cys-gly) | Cys-Gly + H2O -> L-Cysteine + Glycine | cytosol | 3.4.13.18 | WP_015336161.1 | -
Cysteine Desulfhydrase | L-Cysteine + H2O -> Hydrogen sulfide + Ammonium + Pyruvate | cytosol | 4.4.1.8 | WP_015334995.1 | -
Cysteine synthase | O-Acetyl-L-serine + Hydrogen sulfide -> Acetate + L-Cysteine + H+ | cytosol | 2.5.1.65 | WP_015334748.1 or WP_015334915.1 or WP_015335481.1 | -
Cysteine transaminase | 2-Oxoglutarate + L-Cysteine <-> L-Glutamate + Mercaptopyruvate | cytosol | 2.6.1.3 | WP_015337171.1 | -
Sulfate adenyltransferase | ATP + GTP + H2O + Sulfate -> Adenosine 5'-phosphosulfate + GDP + Phosphate + Diphosphate | cytosol | 2.7.7.4 | WP_015337874.1 | -
Adenylyl-sulfate kinase | Adenosine 5'-phosphosulfate + ATP -> ADP + H+ + 3'-Phosphoadenylyl sulfate | cytosol | 2.7.1.25 | WP_015337425.1 or WP_015337485.1 | -
Phosphoadenylyl-sulfate reductase (thioredoxin) | 3'-Phosphoadenylyl sulfate + Reduced thioredoxin -> 2 H+ + Adenosine 3',5'-bisphosphate + Sulfite + Oxidized thioredoxin | cytosol | 1.8.4.8 | WP_015335069.1 or WP_015335787.1 or WP_015336994.1 | -
3',5'-bisphosphate nucleotidase | H2O + Adenosine 3',5'-bisphosphate -> AMP + Phosphate | cytosol | 3.1.3.7 | WP_015337225.1 | -
Serine O-acetyltransferase | Acetyl-CoA + L-Serine <-> O-Acetyl-L-serine + CoA | cytosol | 2.3.1.30 | WP_015335480.1 or WP_015335810.1 or WP_015335834.1 | -
O-acetyl-L-serine sulfhydrylase | O-Acetyl-L-serine + Thiosulfate -> Acetate + S-Sulfo-L-cysteine | cytosol | 2.5.1.47 | WP_034623614.1 | -

Subsystem: Cysteine Metabolism